Pathway: Rap1 signaling pathway - Manis javanica (Malayan pangolin)
KEGG pathway mjv04015
Organism: Manis javanica (Malayan pangolin) (Eukaryotes > Animals > Mammals > Pholidota)
Derived from the reference map by orthology, which does not show that the pathway is active here.
Class: Environmental Information Processing > Signal transduction

Rap1 is a small GTPase that controls diverse processes, such as cell adhesion, cell-cell junction formation and cell polarity. Like all G proteins, Rap1 cycles between an inactive GDP-bound and an active GTP-bound conformation. A variety of extracellular signals control this cycle through the regulation of several unique guanine nucleotide exchange factors (GEFs) and GTPase activating proteins (GAPs). Rap1 plays a dominant role in the control of cell-cell and cell-matrix interactions by regulating the function of integrins and other adhesion molecules in various cell types. Rap1 also regulates MAP kinase (MAPK) activity in a manner highly dependent on the context of cell types.

Interactions and regulation (reference wiring, genes placed by orthology):
* DRD2/CNR1 activates GNAI2 group (GNAI2, GNAI3, GNAI1, GNAO1).
* Calcium cation binds CALML4 group (CALML4, CALML6, CALM3, CALM2, CALM1, 108383704 [CALM]).
* CALML4 group activates ADCY1 group (ADCY1, ADCY2, ADCY3, ADCY4, ADCY5, ADCY6, ADCY7, ADCY8, ADCY9).
* ADCY1 group activates 3',5'-Cyclic AMP.
* 3',5'-Cyclic AMP activates RAPGEF3/RAPGEF4.
* RAPGEF3/RAPGEF4 activates RAP1A/RAP1B/108392641 [RAP1B].
* MRAS inhibits RAPGEF5.
* RAPGEF5 activates RAP1A/RAP1B/108392641 [RAP1B].
* GDP binds RAP1A/RAP1B/108392641 [RAP1B].
* DOCK4 activates RAP1A/RAP1B/108392641 [RAP1B].
* RAP1GAP activates RAP1A/RAP1B/108392641 [RAP1B].
* RAP1A/RAP1B/108392641 [RAP1B] activates APBB1IP, ARAP3, SRC, the complex of VAV2/VAV1/VAV3 + TIAM1, AFDN, KRIT1, RGS14, RASSF5, PRKD2/PRKD3/PRKD1, BRAF/108394305 [BRAF], MAP2K3/MAP2K6, PIK3CA group (PIK3CA, PIK3CD, PIK3CB, PIK3R2, PIK3R1, PIK3R3) and PLCE1.
* RAP1A/RAP1B/108392641 [RAP1B] inhibits ID1 and RALGDS.
* RALGDS activates RALA/RALB and RAC1/RAC2.
* ID1 inhibits THBS1.
* ARAP3 activates RHOA.
* RHOA activates ACTB/ACTG1.
* APBB1IP activates TLN1/TLN2, PFN3 group (PFN3, PFN2, PFN1, PFN4, 108396233 [PFN]) and VASP/ENAH/EVL.
* TLN1/TLN2 activates ITGA2B/ITGB3.
* VASP/ENAH/EVL activates ACTB/ACTG1.
* PFN3 group activates ACTB/ACTG1.
* SRC activates CDC42.
* CDC42 activates ACTB/ACTG1 and the complex of PRKCZ/PRKCI + PARD6G group (PARD6G, PARD6B, PARD6A, 118969461 [PARD6], 118969605 [PARD6]).
* RASSF5 activates ITGAL group (ITGAL, ITGAM, ITGB2, ITGB1, 118970953 [ITGB1]).
* RGS14 activates ITGAL group.
* KRIT1 activates CTNNB1.
* CTNNB1 activates CDH1.
* AFDN activates CTNND1.
* AFDN inhibits SIPA1.
* SIPA1 activates RAP1A/RAP1B/108392641 [RAP1B].
* CTNND1 activates CDH1.
* The complex of VAV2/VAV1/VAV3 + TIAM1 activates RAC1/RAC2.
* RAC1/RAC2 activates the complex of PRKCZ/PRKCI + PARD6G group.
* PIK3CA group activates AKT1/AKT2/AKT3.
* MAP2K3/MAP2K6 activates MAPK12/MAPK13/MAPK14.
* BRAF/108394305 [BRAF] activates MAP2K1/MAP2K2.
* MAP2K1/MAP2K2 activates MAPK3/MAPK1 by phosphorylation.
* PRKD2/PRKD3/PRKD1 activates ITGAL group.
* F2R group (F2R, F2RL3, P2RY1, LPAR1, PBX4, LPAR2, LPAR3, LPAR5, ADORA2A, ADORA2B, 118966829 [LPAR5]) activates 108406177 [GNAS]/108406179 [GNAS]/118970338 [GNAS] and 108397041 [GNAQ].
* 108397041 [GNAQ] activates PLCB3 group (PLCB3, PLCB1, PLCB4, PLCB2).
* PLCB3 group activates Diacylglycerol and Calcium cation.
* Calcium cation activates RASGRP2.
* RASGRP2 activates RAP1A/RAP1B/108392641 [RAP1B].
* Diacylglycerol activates RASGRP3.
* RASGRP3 activates RAP1A/RAP1B/108392641 [RAP1B].
* 108406177 [GNAS]/108406179 [GNAS]/118970338 [GNAS] activates ADCY1 group.
* SIPA1L1 activates RAP1A/RAP1B/108392641 [RAP1B].
* SIPA1L2 activates RAP1A/RAP1B/108392641 [RAP1B].
* EGF group (EGF, FGF8, FGF20, FGF16, FGF17, FGF10, FGF18, FGF9, FGF5, FGF6, FGF4, FGF3, FGF7, FGF19, FGF21, FGF23, NGF, INS, IGF1, PDGFA, PDGFB, PDGFC, PDGFD, CSF1, KITLG, VEGFA, VEGFB, PGF, VEGFC, VEGFD, HGF, ANGPT1, ANGPT2, ANGPT4, EFNA5, EFNA3, 108391342 [FGF]) activates EGFR group (EGFR, FGFR1, FGFR2, FGFR3, FGFR4, NGFR, INSR, IGF1R, PDGFRA, PDGFRB, CSF1R, KIT, FLT1, FLT4, KDR, MET, TEK, EPHA2).
* EGFR group activates PLCB3 group and CRKL/CRK.
* CRKL/CRK activates RAPGEF1.
* RAPGEF1 activates RAP1A/RAP1B/108392641 [RAP1B].
* CDH1 activates RAPGEF1.
* BCAR1 activates CRKL/CRK.
* CTNNB1 activates MAGI1/MAGI2/MAGI3.
* MAGI1/MAGI2/MAGI3 activates RAPGEF2/RAPGEF6.
* RAPGEF2/RAPGEF6 activates RAP1A/RAP1B/108392641 [RAP1B].
* LAT activates the complex of LCP2 + FYB1 + SKAP1.
* PLCG1 activates Diacylglycerol and Calcium cation.
* Diacylglycerol activates PRKCA/PRKCB/PRKCG.
* PRKCA/PRKCB/PRKCG activates PRKD2/PRKD3/PRKD1.
* PRKD2/PRKD3/PRKD1 activates RAP1A/RAP1B/108392641 [RAP1B].
* The complex of LCP2 + SKAP1 activates RAP1A/RAP1B/108392641 [RAP1B].
* GTP binds RAP1A/RAP1B/108392641 [RAP1B].
* HRAS group (HRAS, KRAS, NRAS, RRAS, 118967667 [HRAS]) activates BRAF/108394305 [BRAF], RAF1 and PLCE1.
* HRAS group binds GTP.
* RAF1 activates MAP2K1/MAP2K2.

Genes:
* RAP1A (108395546): ras-related protein Rap-1A [K04353]
* RAP1B (108407356): ras-related protein Rap-1b [K07836]
* 108392641: LOW QUALITY PROTEIN: ras-related protein Rap-1b-like [K07836]
* MRAS (108406677): ras-related protein M-Ras isoform X1 [K07831]
* RAPGEF5 (108403513): rap guanine nucleotide exchange factor 5 isoform X1 [K08019]
* DOCK4 (108408881): dedicator of cytokinesis protein 4 isoform X1 [K17697]
* GRIN1 (108388298): glutamate receptor ionotropic, NMDA 1 isoform X1 [K05208]
* GRIN2A (108405840): glutamate receptor ionotropic, NMDA 2A [K05209]
* GRIN2B (108406616): glutamate receptor ionotropic, NMDA 2B [K05210]
* CALML4 (108406654): calmodulin-like protein 4 isoform X1 [K02183]
* CALML6 (108386142): LOW QUALITY PROTEIN: calmodulin-like protein 6 [K02183]
* 108383704: calmodulin-A-like [K02183]
* CALM3 (108406136): calmodulin-3 [K02183]
* CALM2 (108391461): calmodulin-2 [K02183]
* CALM1 (108389026): calmodulin-1 [K02183]
* F2R (108383641): proteinase-activated receptor 1 isoform X2 [K03914]
* F2RL3 (108396895): proteinase-activated receptor 4 [K04236]
* P2RY1 (108396428): P2Y purinoceptor 1 [K04270]
* LPAR1 (108408598): lysophosphatidic acid receptor 1 isoform X1 [K04289]
* PBX4 (108401369): lysophosphatidic acid receptor 2 [K04291]
* LPAR2 (118967966): lysophosphatidic acid receptor 2 [K04291]
* LPAR3 (108403785): lysophosphatidic acid receptor 3 isoform X2 [K04294]
* LPAR5 (108387620): lysophosphatidic acid receptor 5 [K08390]
* 118966829: lysophosphatidic acid receptor 5-like [K08390]
* ADORA2A (108398879): adenosine receptor A2a [K04266]
* ADORA2B (108403987): adenosine receptor A2b isoform X1 [K04267]
* 108406177: guanine nucleotide-binding protein G(s) subunit alpha isoform X1 [K04632]
* 108406179: neuroendocrine secretory protein 55-like [K04632]
* 118970338: guanine nucleotide-binding protein G(s) subunit alpha isoforms XLas-like [K04632]
* ADCY1 (108403511): adenylate cyclase type 1 isoform X1 [K08041; EC 4.6.1.1]
* ADCY2 (108409724): adenylate cyclase type 2 isoform X1 [K08042; EC 4.6.1.1]
* ADCY3 (108397345): adenylate cyclase type 3 isoform X1 [K08043; EC 4.6.1.1]
* ADCY4 (108410207): adenylate cyclase type 4 isoform X1 [K08044; EC 4.6.1.1]
* ADCY5 (108396721): adenylate cyclase type 5 isoform X4 [K08045; EC 4.6.1.1]
* ADCY6 (108383520): adenylate cyclase type 6 isoform X1 [K08046; EC 4.6.1.1]
* ADCY7 (108407296): adenylate cyclase type 7 isoform X2 [K08047; EC 4.6.1.1]
* ADCY8 (108397669): adenylate cyclase type 8 isoform X1 [K08048; EC 4.6.1.1]
* ADCY9 (108388549): adenylate cyclase type 9 [K08049; EC 4.6.1.1]
* RAPGEF3 (108392459): rap guanine nucleotide exchange factor 3 isoform X1 [K08014]
* RAPGEF4 (108395539): rap guanine nucleotide exchange factor 4 isoform X1 [K04351]
* 108397041: guanine nucleotide-binding protein G(q) subunit alpha [K04634]
* PLCB3 (108407569): 1-phosphatidylinositol 4,5-bisphosphate phosphodiesterase beta-3 [K05858; EC 3.1.4.11]
* PLCB1 (108394257): 1-phosphatidylinositol 4,5-bisphosphate phosphodiesterase beta-1 isoform X5 [K05858; EC 3.1.4.11]
* PLCB4 (108394259): 1-phosphatidylinositol 4,5-bisphosphate phosphodiesterase beta-4 isoform X1 [K05858; EC 3.1.4.11]
* PLCB2 (108401653): 1-phosphatidylinositol 4,5-bisphosphate phosphodiesterase beta-2 isoform X1 [K05858; EC 3.1.4.11]
* RASGRP3 (108387321): ras guanyl-releasing protein 3 isoform X1 [K12362]
* RASGRP2 (108396371): RAS guanyl-releasing protein 2 [K12361]
* EGF (108408073): LOW QUALITY PROTEIN: pro-epidermal growth factor [K04357]
* FGF8 (108405921): LOW QUALITY PROTEIN: fibroblast growth factor 8 [K04358]
* FGF20 (108393279): fibroblast growth factor 20 [K04358]
* FGF16 (108402439): fibroblast growth factor 16 [K04358]
* FGF17 (108397295): fibroblast growth factor 17 isoform X1 [K04358]
* FGF10 (108397792): fibroblast growth factor 10 [K04358]
* FGF18 (108383974): fibroblast growth factor 18 isoform X2 [K04358]
* 108391342: fibroblast growth factor 6 [K04358]
* FGF9 (108393043): fibroblast growth factor 9 [K04358]
* FGF5 (108396343): fibroblast growth factor 5 [K04358]
* FGF6 (118970663): fibroblast growth factor 6 [K04358]
* FGF4 (108389506): fibroblast growth factor 4 [K04358]
* FGF3 (108394626): fibroblast growth factor 3 [K04358]
* FGF7 (118973114): fibroblast growth factor 7 [K04358]
* FGF19 (118971119): fibroblast growth factor 19 [K22603]
* FGF21 (108400332): fibroblast growth factor 21 isoform X2 [K22429]
* FGF23 (108391341): fibroblast growth factor 23 [K22428]
* NGF (108386081): beta-nerve growth factor [K02582]
* INS (108402614): insulin [K04526]
* IGF1 (108410340): insulin-like growth factor 1 isoform X2 [K05459]
* PDGFA (118970652): platelet-derived growth factor subunit A isoform X1 [K04359]
* PDGFB (108397360): platelet-derived growth factor subunit B isoform X1 [K17386]
* PDGFC (108393368): platelet-derived growth factor C isoform X5 [K05450]
* PDGFD (108390154): platelet-derived growth factor D isoform X3 [K05450]
* CSF1 (108400987): macrophage colony-stimulating factor 1 [K05453]
* KITLG (108396268): kit ligand isoform X1 [K05461]
* VEGFA (108407135): vascular endothelial growth factor A, long form [K05448]
* VEGFB (108407564): vascular endothelial growth factor B isoform X1 [K16858]
* PGF (108399226): placenta growth factor isoform X1 [K16859]
* VEGFC (108391501): vascular endothelial growth factor C isoform X2 [K05449]
* VEGFD (108384371): vascular endothelial growth factor D [K05449]
* HGF (108399212): hepatocyte growth factor isoform X1 [K05460]
* ANGPT1 (108392444): angiopoietin-1 isoform X1 [K05465]
* ANGPT2 (108410138): angiopoietin-2 isoform X3 [K05466]
* ANGPT4 (108386709): angiopoietin-4 isoform X1 [K05467]
* EFNA5 (108405281): ephrin-A5 isoform X1 [K05462]
* EFNA3 (108407285): ephrin-A3 isoform X2 [K05462]
* EGFR (108397962): epidermal growth factor receptor isoform X6 [K04361; EC 2.7.10.1]
* FGFR1 (108403050): fibroblast growth factor receptor 1 isoform X1 [K04362; EC 2.7.10.1]
* FGFR2 (108395520): fibroblast growth factor receptor 2 isoform X1 [K05093; EC 2.7.10.1]
* FGFR3 (108383914): fibroblast growth factor receptor 3 isoform X1 [K05094; EC 2.7.10.1]
* FGFR4 (108398432): fibroblast growth factor receptor 4 isoform X1 [K05095; EC 2.7.10.1]
* NGFR (108391063): tumor necrosis factor receptor superfamily member 16 [K02583]
* INSR (108404652): insulin receptor isoform X1 [K04527; EC 2.7.10.1]
* IGF1R (108403280): insulin-like growth factor 1 receptor isoform X1 [K05087; EC 2.7.10.1]
* PDGFRA (108385741): platelet-derived growth factor receptor alpha [K04363; EC 2.7.10.1]
* PDGFRB (108385397): platelet-derived growth factor receptor beta isoform X1 [K05089; EC 2.7.10.1]
* CSF1R (108385396): macrophage colony-stimulating factor 1 receptor [K05090; EC 2.7.10.1]
* KIT (108391899): mast/stem cell growth factor receptor Kit isoform X5 [K05091; EC 2.7.10.1]
* FLT1 (108385338): vascular endothelial growth factor receptor 1 isoform X1 [K05096; EC 2.7.10.1]
* FLT4 (108408755): vascular endothelial growth factor receptor 3 isoform X1 [K05097; EC 2.7.10.1]
* KDR (108400781): vascular endothelial growth factor receptor 2 isoform X6 [K05098; EC 2.7.10.1]
* MET (108399322): hepatocyte growth factor receptor isoform X1 [K05099; EC 2.7.10.1]
* TEK (108399089): angiopoietin-1 receptor isoform X1 [K05121; EC 2.7.10.1]
* EPHA2 (108393890): ephrin type-A receptor 2 isoform X1 [K05103; EC 2.7.10.1]
* CRKL (108408988): crk-like protein [K04438]
* CRK (108394533): adapter molecule crk isoform X1 [K04438]
* RAPGEF1 (108406801): rap guanine nucleotide exchange factor 1 isoform X18 [K06277]
* BCAR1 (108396170): breast cancer anti-estrogen resistance protein 1 isoform X3 [K05726]
* CDH1 (108404941): cadherin-1 isoform X1 [K05689]
* CTNNB1 (108387548): catenin beta-1 [K02105]
* MAGI1 (108392147): membrane-associated guanylate kinase, WW and PDZ domain-containing protein 1 isoform X1 [K05631]
* MAGI2 (108392761): membrane-associated guanylate kinase, WW and PDZ domain-containing protein 2 isoform X8 [K05629]
* MAGI3 (108392059): membrane-associated guanylate kinase, WW and PDZ domain-containing protein 3 isoform X1 [K06112]
* RAPGEF2 (108392300): rap guanine nucleotide exchange factor 2 isoform X7 [K08018]
* RAPGEF6 (108398447): rap guanine nucleotide exchange factor 6 isoform X5 [K08020]
* LAT (108407644): LOW QUALITY PROTEIN: linker for activation of T-cells family member 1 [K07362]
* FYB1 (108388561): FYN-binding protein 1 isoform X1 [K17698]
* LCP2 (108393851): lymphocyte cytosolic protein 2 isoform X1 [K07361]
* SKAP1 (108407838): src kinase-associated phosphoprotein 1 isoform X1 [K17699]
* PLCG1 (108407248): 1-phosphatidylinositol 4,5-bisphosphate phosphodiesterase gamma-1 isoform X3 [K01116; EC 3.1.4.11]
* PRKCA (108387768): protein kinase C alpha type isoform X2 [K02677; EC 2.7.11.13]
* PRKCB (108385666): protein kinase C beta type isoform X1 [K19662; EC 2.7.11.13]
* PRKCG (108395733): protein kinase C gamma type [K19663; EC 2.7.11.13]
* PRKD2 (108406135): serine/threonine-protein kinase D2 isoform X1 [K06070; EC 2.7.11.13]
* PRKD3 (108392230): serine/threonine-protein kinase D3 isoform X1 [K06070; EC 2.7.11.13]
* PRKD1 (108396782): serine/threonine-protein kinase D1 [K06070; EC 2.7.11.13]
* DRD2 (108409056): D(2) dopamine receptor isoform X1 [K04145]
* CNR1 (108403157): cannabinoid receptor 1 [K04277]
* GNAI2 (108402874): guanine nucleotide-binding protein G(i) subunit alpha-2 [K04630]
* GNAI3 (108400984): guanine nucleotide-binding protein G(i) subunit alpha-3 [K04630]
* GNAI1 (108388509): guanine nucleotide-binding protein G(i) subunit alpha-1 isoform X1 [K04630]
* GNAO1 (108408793): guanine nucleotide-binding protein G(o) subunit alpha [K04534]
* RAP1GAP (108391527): rap1 GTPase-activating protein 1 isoform X1 [K17700]
* SIPA1L1 (108391312): signal-induced proliferation-associated 1-like protein 1 [K17701]
* SIPA1 (108397006): signal-induced proliferation-associated protein 1 isoform X1 [K08013]
* SIPA1L2 (108403350): signal-induced proliferation-associated 1-like protein 2 isoform X1 [K17702]
* SIPA1L3 (108391279): signal-induced proliferation-associated 1-like protein 3 [K17703]
* ID1 (108394269): DNA-binding protein inhibitor ID-1 [K04680]
* THBS1 (108400147): thrombospondin-1 isoform X1 [K16857]
* RALGDS (108388220): ral guanine nucleotide dissociation stimulator isoform X2 [K08732]
* RALA (108393225): ras-related protein Ral-A [K07834]
* RALB (108400050): ras-related protein Ral-B [K07835]
* RAC1 (108407595): ras-related C3 botulinum toxin substrate 1 isoform X1 [K04392]
* RAC2 (108392664): ras-related C3 botulinum toxin substrate 2 isoform X1 [K07860]
* APBB1IP (108401717): amyloid beta A4 precursor protein-binding family B member 1-interacting protein [K17704]
* TLN1 (108406886): talin-1 isoform X1 [K06271]
* TLN2 (108408578): talin-2 isoform X1 [K06271]
* ITGA2B (108410024): integrin alpha-IIb isoform X1 [K06476]
* ITGB3 (108401068): integrin beta-3 isoform X1 [K06493]
* PFN3 (108406371): profilin-3 [K05759]
* PFN2 (108406701): profilin-2 isoform X2 [K05759]
* PFN1 (108395351): profilin-1 [K05759]
* PFN4 (108392553): profilin-4 [K05759]
* 108396233: profilin-1-like [K05759]
* VASP (108392084): vasodilator-stimulated phosphoprotein isoform X1 [K06274]
* ENAH (108403502): protein enabled homolog isoform X6 [K05746]
* EVL (108400773): ena/VASP-like protein isoform X1 [K23487]
* ACTB (108399416): actin, cytoplasmic 1 [K05692]
* ACTG1 (108409874): actin, cytoplasmic 2 [K05692]
* ARAP3 (108405531): arf-GAP with Rho-GAP domain, ANK repeat and PH domain-containing protein 3 isoform X1 [K12490]
* RHOA (108383250): transforming protein RhoA [K04513]
* SRC (108401592): proto-oncogene tyrosine-protein kinase Src isoform X1 [K05704; EC 2.7.10.2]
* CDC42 (108391531): cell division control protein 42 homolog isoform X1 [K04393]
* VAV2 (108388194): guanine nucleotide exchange factor VAV2 isoform X1 [K05730]
* VAV1 (108401794): proto-oncogene vav isoform X1 [K05730]
* VAV3 (108394631): guanine nucleotide exchange factor VAV3 isoform X2 [K05730]
* TIAM1 (108387898): rho guanine nucleotide exchange factor TIAM1 isoform X1 [K05731]
* PARD6G (108395882): partitioning defective 6 homolog gamma [K06093]
* 118969461: partitioning defective 6 homolog beta-like [K06093]
* 118969605: partitioning defective 6 homolog beta-like [K06093]
* PARD6B (108387488): partitioning defective 6 homolog beta [K06093]
* PARD6A (118973716): partitioning defective 6 homolog alpha isoform X1 [K06093]
* PRKCZ (108386155): protein kinase C zeta type isoform X2 [K18952; EC 2.7.11.13]
* PRKCI (108393654): protein kinase C iota type isoform X1 [K06069; EC 2.7.11.13]
* AFDN (108386819): afadin isoform X1 [K05702]
* CTNND1 (108402308): catenin delta-1 isoform X5 [K05690]
* KRIT1 (108386843): krev interaction trapped protein 1 isoform X1 [K17705]
* RGS14 (108406361): regulator of G-protein signaling 14 isoform X1 [K17706]
* RASSF5 (108390201): ras association domain-containing protein 5 isoform X2 [K08015]
* ITGAL (108399261): integrin alpha-L isoform X1 [K05718]
* ITGAM (108400695): integrin alpha-M [K06461]
* ITGB2 (108388833): integrin beta-2 [K06464]
* ITGB1 (108397161): integrin beta-1 isoform X1 [K05719]
* 118970953: integrin beta-1-like [K05719]
* BRAF (108387830): serine/threonine-protein kinase B-raf isoform X1 [K04365; EC 2.7.11.1]
* 108394305: LOW QUALITY PROTEIN: serine/threonine-protein kinase B-raf-like [K04365; EC 2.7.11.1]
* RAF1 (108394341): RAF proto-oncogene serine/threonine-protein kinase isoform X1 [K04366; EC 2.7.11.1]
* MAP2K1 (108392139): dual specificity mitogen-activated protein kinase kinase 1 isoform X1 [K04368; EC 2.7.12.2]
* MAP2K2 (108385046): dual specificity mitogen-activated protein kinase kinase 2 isoform X3 [K04369; EC 2.7.12.2]
* MAPK3 (108398454): mitogen-activated protein kinase 3 [K04371; EC 2.7.11.24]
* MAPK1 (108400663): mitogen-activated protein kinase 1 isoform X1 [K04371; EC 2.7.11.24]
* MAP2K3 (108392844): dual specificity mitogen-activated protein kinase kinase 3 isoform X2 [K04432; EC 2.7.12.2]
* MAP2K6 (108405137): dual specificity mitogen-activated protein kinase kinase 6 isoform X1 [K04433; EC 2.7.12.2]
* MAPK12 (108395598): mitogen-activated protein kinase 12 isoform X9 [K04441; EC 2.7.11.24]
* MAPK13 (108394635): mitogen-activated protein kinase 13 isoform X1 [K04441; EC 2.7.11.24]
* MAPK14 (108394636): mitogen-activated protein kinase 14 isoform X1 [K04441; EC 2.7.11.24]
* PIK3CA (108406544): phosphatidylinositol 4,5-bisphosphate 3-kinase catalytic subunit alpha isoform [K00922; EC 2.7.1.153]
* PIK3CD (108390365): phosphatidylinositol 4,5-bisphosphate 3-kinase catalytic subunit delta isoform isoform X1 [K00922; EC 2.7.1.153]
* PIK3CB (108400388): phosphatidylinositol 4,5-bisphosphate 3-kinase catalytic subunit beta isoform isoform X3 [K00922; EC 2.7.1.153]
* PIK3R2 (108383561): phosphatidylinositol 3-kinase regulatory subunit beta [K02649]
* PIK3R1 (108390475): phosphatidylinositol 3-kinase regulatory subunit alpha isoform X2 [K02649]
* PIK3R3 (108395975): phosphatidylinositol 3-kinase regulatory subunit gamma isoform X2 [K02649]
* AKT1 (108397433): RAC-alpha serine/threonine-protein kinase [K04456; EC 2.7.11.1]
* AKT2 (108390484): RAC-beta serine/threonine-protein kinase isoform X1 [K04456; EC 2.7.11.1]
* AKT3 (108393746): RAC-gamma serine/threonine-protein kinase isoform X2 [K04456; EC 2.7.11.1]
* PLCE1 (108393532): 1-phosphatidylinositol 4,5-bisphosphate phosphodiesterase epsilon-1 isoform X2 [K05860; EC 3.1.4.11]
* HRAS (108408627): GTPase HRas isoform X1 [K02833]
* 118967667: GTPase HRas-like isoform X1 [K02833]
* KRAS (108395842): GTPase KRas isoform X1 [K07827]
* NRAS (108398047): GTPase NRas [K07828]
* RRAS (108400295): ras-related protein R-Ras isoform X2 [K07829]

Compounds on the reference map, across all species:
GDP; GTP; Calcium cation; Diacylglycerol; 3',5'-Cyclic AMP

Related pathways:
* MAPK signaling pathway; Ras signaling pathway; Calcium signaling pathway; PI3K-Akt signaling pathway; Focal adhesion; Adherens junction; T cell receptor signaling pathway; Regulation of actin cytoskeleton
